Organism: Caballeronia hypogeia. Proteins placed by automatic annotation (unreviewed entries).

Sub-pathway: L-cysteine from L-serine
Step 1 of 2: serine O-acetyltransferase (EC 2.3.1.30). Genes: AWB79_02918 (A0A158AYE6), AWB79_04990 (A0A158C9H9), AWB79_07400 (A0A158DRB3)
  L-serine + acetyl-CoA = O-acetyl-L-serine + CoA [RHEA:24560]
Step 2 of 2: cysteine synthase (EC 2.5.1.47). Genes: AWB79_03919 (A0A158BMC8)
  O-acetyl-L-serine + hydrogen sulfide = L-cysteine + acetate [RHEA:14829]

Pathway: L-cysteine biosynthesis (amino-acid biosynthesis) in Caballeronia hypogeia.
